Organism: Kalanchoe laxiflora
Source: PlantRegMap (part 2 of 2)
Method: promoter scan with the factor's binding motif, no further support

Genes with the motif in their promoter, continued:
Kaladp0095s0692, Kaladp0092s0079, Kaladp0083s0010, Kaladp0271s0002, Kaladp0110s0007, Kaladp0101s0250, Kaladp0868s0019, Kaladp0010s0182, Kaladp0081s0364, Kaladp0008s0121, Kaladp0011s1051, Kaladp0050s0285, Kaladp0010s0024, Kaladp0080s0058, Kaladp0082s0010, Kaladp0036s0268, Kaladp0071s0334, Kaladp0024s0673, Kaladp0060s0441, Kaladp0550s0058, Kaladp0076s0378, Kaladp0067s0030, Kaladp0515s0058, Kaladp0050s0121, Kaladp0024s0336,
Kaladp0092s0149, Kaladp0011s0907, Kaladp0099s0074, Kaladp0666s0002, Kaladp0088s0039, Kaladp0039s0531, Kaladp0040s0370, Kaladp0011s0072, Kaladp0037s0006, Kaladp0011s0376, Kaladp0060s0184, Kaladp0036s0217, Kaladp0080s0110, Kaladp1308s0001, Kaladp0050s0004, Kaladp0053s0539, Kaladp0087s0010, Kaladp0087s0150, Kaladp1233s0002, Kaladp0011s0918, Kaladp0008s0291, Kaladp0035s0047, Kaladp0054s0048, Kaladp0006s0003, Kaladp0092s0127,
Kaladp0022s0132, Kaladp0053s0036, Kaladp0095s0171, Kaladp0011s0056, Kaladp0064s0159, Kaladp0756s0005, Kaladp0016s0099, Kaladp0051s0046, Kaladp0809s0016, Kaladp0074s0055, Kaladp0515s0193, Kaladp0054s0035, Kaladp0042s0120, Kaladp0055s0411, Kaladp0081s0312, Kaladp0071s0231, Kaladp0058s0113, Kaladp0020s0228, Kaladp0058s0415, Kaladp0748s0010, Kaladp0090s0087, Kaladp0003s0065, Kaladp0055s0544, Kaladp0055s0491, Kaladp0037s0332,
Kaladp0081s0223, Kaladp0039s0379, Kaladp0010s0171, Kaladp0059s0013, Kaladp1016s0007, Kaladp0058s0548, Kaladp0053s0181, Kaladp1314s0019, Kaladp0024s0729, Kaladp0055s0110, Kaladp0674s0086, Kaladp0878s0009, Kaladp0060s0245, Kaladp0095s0680, Kaladp0067s0275, Kaladp0457s0008, Kaladp0016s0136, Kaladp1304s0007, Kaladp0086s0052, Kaladp0011s0346, Kaladp0069s0044, Kaladp0024s0324, Kaladp0003s0045, Kaladp0038s0037, Kaladp0068s0079,
Kaladp0018s0067, Kaladp0040s0022, Kaladp0035s0006, Kaladp0008s0317, Kaladp0046s0193, Kaladp0008s0848, Kaladp0011s0369, Kaladp0036s0079, Kaladp0090s0013, Kaladp0091s0169, Kaladp0012s0023, Kaladp0001s0298, Kaladp0011s0797, Kaladp0101s0043, Kaladp0095s0200, Kaladp0011s0486, Kaladp0018s0191, Kaladp0024s0850, Kaladp0011s1190, Kaladp0036s0278, Kaladp0048s0037, Kaladp0069s0065, Kaladp0011s0189, Kaladp0029s0014, Kaladp0064s0012,
Kaladp0071s0232, Kaladp0055s0245, Kaladp0418s0029, Kaladp0090s0064, Kaladp0037s0357, Kaladp0095s0479, Kaladp0055s0170, Kaladp0423s0002, Kaladp0053s0307, Kaladp0018s0135, Kaladp0039s0704, Kaladp0021s0035, Kaladp0099s0104, Kaladp0037s0196, Kaladp0096s0147, Kaladp0001s0302, Kaladp0048s0336, Kaladp0022s0092, Kaladp0094s0064, Kaladp0042s0041, Kaladp0002s0038, Kaladp0047s0072, Kaladp0012s0048, Kaladp0059s0340, Kaladp0427s0037,
Kaladp0011s1036, Kaladp0096s0133, Kaladp0607s0025, Kaladp0032s0121, Kaladp0076s0379, Kaladp0056s0049, Kaladp0095s0342, Kaladp0131s0030, Kaladp0053s0173, Kaladp0045s0255, Kaladp0515s0203, Kaladp0071s0364, Kaladp0039s0044, Kaladp0039s0640, Kaladp0021s0093, Kaladp0152s0007, Kaladp0040s0553, Kaladp0098s0151, Kaladp0048s0619, Kaladp0011s0642, Kaladp0172s0035, Kaladp0016s0169, Kaladp0081s0049, Kaladp1006s0024, Kaladp0102s0118,
Kaladp0011s0276, Kaladp1144s0005, Kaladp0048s0367, Kaladp0050s0207, Kaladp0011s0266, Kaladp0043s0241, Kaladp0096s0104, Kaladp0042s0385, Kaladp0095s0066, Kaladp0046s0090, Kaladp0033s0281, Kaladp0071s0024, Kaladp0071s0057, Kaladp0062s0172, Kaladp0318s0008, Kaladp0538s0018, Kaladp0427s0020, Kaladp0101s0061, Kaladp0011s0095, Kaladp0084s0087, Kaladp0024s0242, Kaladp0016s0205, Kaladp0099s0005, Kaladp0098s0198, Kaladp0055s0462,
Kaladp0008s0854, Kaladp0011s0836, Kaladp0878s0029, Kaladp0351s0027, Kaladp0037s0054, Kaladp0036s0142, Kaladp0055s0377, Kaladp0055s0370, Kaladp0065s0011, Kaladp0036s0283, Kaladp0011s0433, Kaladp0008s0668, Kaladp0102s0033, Kaladp0070s0005, Kaladp0011s1177, Kaladp0867s0026, Kaladp0011s0373, Kaladp0069s0004, Kaladp0058s0307, Kaladp0998s0001, Kaladp0039s0731, Kaladp0038s0120, Kaladp0076s0345, Kaladp0024s0249, Kaladp0048s0205,
Kaladp0033s0002, Kaladp1262s0010, Kaladp0022s0074, Kaladp0030s0043, Kaladp0045s0451, Kaladp0083s0012, Kaladp0064s0147, Kaladp0040s0752, Kaladp0036s0049, Kaladp0043s0189, Kaladp0018s0154, Kaladp0538s0016, Kaladp0569s0002, Kaladp0095s0163, Kaladp0098s0078, Kaladp0003s0046, Kaladp0082s0110, Kaladp0024s0943, Kaladp0039s0427, Kaladp0586s0002, Kaladp0039s0673, Kaladp0058s0373, Kaladp0050s0230, Kaladp0050s0194, Kaladp0061s0080,
Kaladp0009s0005, Kaladp0081s0195, Kaladp0011s0814, Kaladp0053s0689, Kaladp0418s0031, Kaladp0559s0002, Kaladp0011s0866, Kaladp0057s0086, Kaladp0036s0208, Kaladp0036s0311, Kaladp0039s0633, Kaladp0076s0030, Kaladp0064s0020, Kaladp0067s0059, Kaladp0001s0021, Kaladp0053s0418, Kaladp1318s0001, Kaladp0490s0003, Kaladp0057s0120, Kaladp0024s0883, Kaladp0012s0111, Kaladp0018s0069, Kaladp0038s0066, Kaladp0046s0185, Kaladp0029s0147,
Kaladp0024s0290, Kaladp0070s0032, Kaladp0075s0048, Kaladp0101s0210, Kaladp0979s0004, Kaladp0040s0204, Kaladp0042s0236, Kaladp0254s0010, Kaladp0011s0583, Kaladp0093s0049, Kaladp0053s0578, Kaladp0048s0694, Kaladp0058s0222, Kaladp0053s0246, Kaladp0011s0231, Kaladp0039s0399, Kaladp0098s0144, Kaladp0012s0022, Kaladp0577s0012, Kaladp0095s0414, Kaladp1319s0026, Kaladp0421s0002, Kaladp0056s0056, Kaladp0032s0299, Kaladp0008s0209,
Kaladp0053s0184, Kaladp0046s0312, Kaladp0058s0034, Kaladp0015s0178, Kaladp0039s0196, Kaladp0086s0002, Kaladp0008s0254, Kaladp0070s0054, Kaladp0070s0058, Kaladp0042s0320, Kaladp0057s0119, Kaladp0017s0025, Kaladp0015s0005, Kaladp0011s0879, Kaladp0008s0285, Kaladp0080s0039, Kaladp0095s0460, Kaladp0011s0437, Kaladp0047s0003, Kaladp1184s0001, Kaladp0032s0269, Kaladp0009s0062, Kaladp0011s0103, Kaladp0048s0720, Kaladp0008s0632,
Kaladp0059s0015, Kaladp0037s0227, Kaladp0016s0140, Kaladp0052s0003, Kaladp0001s0213, Kaladp0101s0209, Kaladp0058s0575, Kaladp0060s0064, Kaladp0674s0111, Kaladp0095s0670, Kaladp0101s0295, Kaladp0053s0416, Kaladp0042s0296, Kaladp0053s0069, Kaladp0095s0468, Kaladp0053s0118, Kaladp0020s0166, Kaladp0076s0285, Kaladp0060s0313, Kaladp0807s0005, Kaladp0016s0155, Kaladp0042s0180, Kaladp0011s0329, Kaladp0034s0240, Kaladp0033s0011,
Kaladp0055s0094, Kaladp0046s0254, Kaladp0068s0236, Kaladp0043s0154, Kaladp0277s0001, Kaladp0040s0586, Kaladp0024s0770, Kaladp0055s0349, Kaladp0076s0389, Kaladp0049s0028, Kaladp0076s0370, Kaladp0054s0031, Kaladp0515s0049, Kaladp0055s0438, Kaladp0113s0001, Kaladp0012s0064, Kaladp0059s0312, Kaladp1303s0001, Kaladp0037s0043, Kaladp1221s0027, Kaladp0093s0048, Kaladp0095s0511, Kaladp0674s0022, Kaladp0040s0260, Kaladp0040s0606,
Kaladp0081s0373, Kaladp0055s0439, Kaladp0042s0181, Kaladp0033s0274, Kaladp0081s0155, Kaladp0036s0264, Kaladp1153s0004, Kaladp0102s0119, Kaladp0095s0330, Kaladp0088s0110, Kaladp0089s0099, Kaladp0088s0102, Kaladp0011s1182, Kaladp0881s0001, Kaladp0008s0126, Kaladp0102s0163, Kaladp0076s0266, Kaladp0096s0127, Kaladp0055s0074, Kaladp0023s0038, Kaladp0043s0147, Kaladp0561s0002, Kaladp0048s0472, Kaladp0053s0265, Kaladp0095s0775,
Kaladp0049s0069, Kaladp0878s0018, Kaladp0607s0031, Kaladp0029s0158, Kaladp0034s0096, Kaladp0032s0291, Kaladp0040s0119, Kaladp0017s0011, Kaladp0044s0075, Kaladp0034s0191, Kaladp0073s0122, Kaladp0095s0360, Kaladp0018s0200, Kaladp0057s0150, Kaladp0059s0115, Kaladp1303s0002, Kaladp0039s0182, Kaladp0047s0191, Kaladp0092s0030, Kaladp0048s0244, Kaladp0069s0026, Kaladp0008s0400, Kaladp0049s0033, Kaladp0043s0107, Kaladp0057s0082,
Kaladp0098s0003, Kaladp0055s0327, Kaladp0058s0572, Kaladp0007s0066, Kaladp0040s0266, Kaladp0011s0063, Kaladp0093s0007, Kaladp0011s0170, Kaladp0053s0248, Kaladp0047s0163, Kaladp0089s0046, Kaladp0867s0036, Kaladp0071s0030, Kaladp0039s0687, Kaladp0008s0649, Kaladp0008s0118, Kaladp0053s0348, Kaladp0281s0003, Kaladp0001s0153, Kaladp1241s0002, Kaladp0059s0034, Kaladp1307s0001, Kaladp0076s0214, Kaladp0058s0181, Kaladp0069s0098,
Kaladp0018s0153, Kaladp0011s1198, Kaladp0047s0128, Kaladp0006s0112, Kaladp0068s0103, Kaladp0045s0464, Kaladp0056s0065, Kaladp0045s0150, Kaladp0011s0987, Kaladp0068s0080, Kaladp0093s0134, Kaladp0049s0014, Kaladp0058s0421, Kaladp0048s0630, Kaladp0607s0016, Kaladp1047s0006, Kaladp0024s0059, Kaladp0040s0248, Kaladp0809s0024, Kaladp0095s0262, Kaladp0058s0346, Kaladp0024s0465, Kaladp0024s0900, Kaladp0068s0269, Kaladp0008s0553,
Kaladp0034s0066, Kaladp0044s0011, Kaladp0008s0244, Kaladp0057s0107, Kaladp0038s0071, Kaladp0008s0826, Kaladp0098s0014, Kaladp0210s0004, Kaladp0093s0040, Kaladp0868s0023, Kaladp0042s0078, Kaladp0096s0056, Kaladp0011s0141, Kaladp0046s0143, Kaladp0046s0082, Kaladp0011s0253, Kaladp0095s0153, Kaladp0878s0025, Kaladp0037s0458, Kaladp0053s0466, Kaladp0082s0140, Kaladp0809s0116, Kaladp0016s0230, Kaladp0048s0703, Kaladp0053s0582,
Kaladp0476s0013, Kaladp0808s0004, Kaladp0078s0006, Kaladp0012s0089, Kaladp0543s0001, Kaladp0040s0533, Kaladp0102s0015, Kaladp0011s0979, Kaladp0168s0007, Kaladp0039s0702, Kaladp0552s0001, Kaladp0058s0212, Kaladp0095s0665, Kaladp0059s0089, Kaladp0867s0009, Kaladp0048s0954, Kaladp0034s0046, Kaladp0005s0042, Kaladp0046s0100, Kaladp0005s0043, Kaladp0008s0765, Kaladp0015s0116, Kaladp0071s0381, Kaladp0032s0059, Kaladp0037s0301,
Kaladp0033s0121, Kaladp0060s0312, Kaladp0059s0042, Kaladp0091s0076, Kaladp0079s0161, Kaladp0098s0218, Kaladp0086s0001, Kaladp0515s0025, Kaladp0033s0267, Kaladp0024s0591, Kaladp0022s0102, Kaladp0038s0074, Kaladp0028s0046, Kaladp0098s0206, Kaladp0045s0395, Kaladp0081s0413, Kaladp0550s0032, Kaladp0093s0032, Kaladp0092s0011, Kaladp0083s0041, Kaladp0031s0122, Kaladp0053s0646, Kaladp0060s0143, Kaladp0010s0105, Kaladp0068s0133,
Kaladp0550s0033, Kaladp0369s0002, Kaladp0008s0397, Kaladp0172s0032, Kaladp0007s0012, Kaladp0048s0981, Kaladp0039s0676, Kaladp0060s0172, Kaladp0040s0497, Kaladp0062s0237, Kaladp0040s0199, Kaladp0008s0207, Kaladp0057s0010, Kaladp0095s0734, Kaladp0064s0054, Kaladp0071s0214, Kaladp0037s0095, Kaladp0060s0183, Kaladp0047s0178, Kaladp0037s0420, Kaladp0249s0002, Kaladp0035s0005, Kaladp0053s0399, Kaladp0079s0066, Kaladp0095s0401,
Kaladp0024s0219, Kaladp0028s0025, Kaladp0062s0058, Kaladp0015s0026, Kaladp0071s0169, Kaladp0053s0400, Kaladp0053s0318, Kaladp0024s0990, Kaladp0058s0044, Kaladp0071s0146, Kaladp0020s0089, Kaladp0008s0902, Kaladp0048s0936, Kaladp0102s0131, Kaladp0055s0080, Kaladp0020s0086, Kaladp0019s0148, Kaladp0047s0040, Kaladp1316s0002, Kaladp0028s0069, Kaladp0094s0103, Kaladp0024s0509, Kaladp0024s0471, Kaladp0024s0296, Kaladp0068s0271,
Kaladp0034s0039, Kaladp0037s0152, Kaladp0011s0923, Kaladp0058s0076, Kaladp0010s0023, Kaladp0042s0091, Kaladp0809s0128, Kaladp0030s0070, Kaladp0091s0128, Kaladp0058s0107, Kaladp0418s0018, Kaladp0037s0080, Kaladp0042s0050, Kaladp0033s0282, Kaladp0053s0601, Kaladp0033s0245, Kaladp0021s0048, Kaladp0093s0132, Kaladp0046s0003, Kaladp0015s0164, Kaladp0058s0089, Kaladp0092s0221, Kaladp0029s0004, Kaladp0087s0058, Kaladp0048s0432,
Kaladp0017s0013, Kaladp0053s0343, Kaladp0045s0470, Kaladp0093s0135, Kaladp0091s0119, Kaladp0055s0291, Kaladp0024s0504, Kaladp0008s0379, Kaladp0418s0001, Kaladp0048s0515, Kaladp0040s0078, Kaladp0040s0405, Kaladp0081s0171, Kaladp0018s0136, Kaladp0068s0158, Kaladp0055s0378, Kaladp0092s0017, Kaladp0098s0156, Kaladp0053s0443, Kaladp0046s0311, Kaladp1308s0002, Kaladp0042s0314, Kaladp1324s0038, Kaladp0095s0649, Kaladp0040s0207,
Kaladp0040s0610, Kaladp0964s0022, Kaladp0192s0003, Kaladp0094s0100, Kaladp0046s0151, Kaladp0008s0792, Kaladp0045s0042, Kaladp0114s0014, Kaladp0045s0528, Kaladp0051s0076, Kaladp0048s0061, Kaladp0167s0005, Kaladp0048s0959, Kaladp0021s0036, Kaladp0042s0203, Kaladp0068s0200, Kaladp0047s0002, Kaladp0589s0013, Kaladp0032s0366, Kaladp0046s0327, Kaladp0087s0110, Kaladp0080s0014, Kaladp0100s0060, Kaladp0060s0061, Kaladp0550s0045,
Kaladp0550s0036, Kaladp0065s0013, Kaladp0028s0089, Kaladp0674s0152, Kaladp0011s0692, Kaladp0001s0035, Kaladp0036s0289, Kaladp0630s0037, Kaladp0056s0097, Kaladp0167s0010, Kaladp0010s0162, Kaladp0053s0425, Kaladp0029s0159, Kaladp0044s0041, Kaladp0037s0124, Kaladp0809s0053, Kaladp0095s0614, Kaladp0098s0254, Kaladp0060s0148, Kaladp0087s0062, Kaladp0058s0134, Kaladp0040s0722, Kaladp0095s0265, Kaladp0016s0131, Kaladp0008s0299,
Kaladp0048s0839, Kaladp0472s0002, Kaladp0011s0900, Kaladp0009s0064, Kaladp0001s0222, Kaladp0037s0287, Kaladp0027s0033, Kaladp0024s0934, Kaladp0004s0004, Kaladp0095s0098, Kaladp0058s0475, Kaladp0033s0166, Kaladp0037s0488, Kaladp0926s0010, Kaladp0037s0201, Kaladp0055s0230, Kaladp0076s0161, Kaladp0255s0007, Kaladp0043s0029, Kaladp0148s0001, Kaladp0098s0047, Kaladp1314s0018, Kaladp0007s0017, Kaladp0039s0558, Kaladp0023s0062,
Kaladp0099s0111, Kaladp1244s0002, Kaladp0033s0157, Kaladp0011s0735, Kaladp0100s0050, Kaladp0088s0119, Kaladp0011s0798, Kaladp0674s0038, Kaladp0086s0022, Kaladp0586s0005, Kaladp0048s0301, Kaladp0024s0498, Kaladp0048s0690, Kaladp0070s0080, Kaladp0008s0882, Kaladp0040s0418, Kaladp0023s0066, Kaladp0081s0323, Kaladp0060s0343, Kaladp0041s0034, Kaladp0055s0459, Kaladp0003s0014, Kaladp0050s0217, Kaladp0067s0236, Kaladp0027s0004,
Kaladp0016s0291, Kaladp1319s0017, Kaladp0423s0006, Kaladp0003s0161, Kaladp0607s0037, Kaladp0036s0256, Kaladp1016s0006, Kaladp0068s0125, Kaladp0047s0043, Kaladp0008s0847, Kaladp0021s0089, Kaladp0059s0226, Kaladp0040s0560, Kaladp0005s0056, Kaladp0250s0009, Kaladp0001s0186, Kaladp0666s0018, Kaladp0043s0102, Kaladp0046s0108, Kaladp0039s0459, Kaladp0068s0243, Kaladp0498s0003, Kaladp0016s0340, Kaladp0017s0030, Kaladp0043s0302,
Kaladp0036s0015, Kaladp0047s0164, Kaladp0100s0093, Kaladp0048s0647, Kaladp0192s0041, Kaladp0095s0624, Kaladp0001s0196, Kaladp0045s0016, Kaladp0039s0174, Kaladp0076s0229, Kaladp0043s0277, Kaladp0100s0123, Kaladp0011s1017, Kaladp0008s0380, Kaladp0008s0737, Kaladp0040s0552, Kaladp0081s0404, Kaladp0040s0692, Kaladp0059s0035, Kaladp1314s0004, Kaladp0081s0235, Kaladp0081s0273, Kaladp0008s0458, Kaladp0221s0001, Kaladp0902s0001,
Kaladp0043s0303, Kaladp0046s0341, Kaladp0878s0041, Kaladp0068s0069, Kaladp0009s0069, Kaladp0008s0557, Kaladp0013s0005, Kaladp0039s0233, Kaladp0086s0055, Kaladp0004s0030, Kaladp0151s0002, Kaladp0030s0077, Kaladp0021s0059, Kaladp0051s0084, Kaladp0058s0638, Kaladp0021s0094, Kaladp0082s0034, Kaladp0036s0316, Kaladp0011s0873, Kaladp0039s0255, Kaladp0809s0102, Kaladp0011s0251, Kaladp0208s0015, Kaladp0039s0711, Kaladp0101s0030,
Kaladp0033s0275, Kaladp0008s0422, Kaladp0040s0339, Kaladp0087s0203, Kaladp0809s0025, Kaladp0101s0280, Kaladp0032s0143, Kaladp0045s0312, Kaladp0050s0342, Kaladp0067s0296, Kaladp0055s0079, Kaladp0026s0045, Kaladp0110s0008, Kaladp0427s0036, Kaladp0011s0015, Kaladp0490s0018, Kaladp1001s0006, Kaladp0034s0055, Kaladp0024s0272, Kaladp0088s0020, Kaladp0068s0140, Kaladp0011s0054, Kaladp0423s0001, Kaladp0076s0209, Kaladp0081s0304,
Kaladp0037s0385, Kaladp0006s0038, Kaladp0081s0118, Kaladp0055s0134, Kaladp0048s0055, Kaladp0002s0030, Kaladp0039s0421, Kaladp0008s0617, Kaladp0930s0007, Kaladp0011s1191, Kaladp0093s0027, Kaladp0024s0478, Kaladp0049s0027, Kaladp0036s0011, Kaladp0095s0097, Kaladp0039s0338, Kaladp0011s0121, Kaladp0056s0077, Kaladp0152s0016, Kaladp0011s0067, Kaladp0026s0012, Kaladp0093s0039, Kaladp0053s0106, Kaladp0037s0410, Kaladp0055s0075,
Kaladp0086s0021, Kaladp0040s0222, Kaladp0087s0038, Kaladp0037s0312, Kaladp0011s0364, Kaladp0095s0290, Kaladp0018s0158, Kaladp0033s0001, Kaladp0081s0385, Kaladp0008s0182, Kaladp0053s0396, Kaladp0054s0047, Kaladp0018s0184, Kaladp0082s0055, Kaladp0045s0324, Kaladp0087s0093, Kaladp0055s0501, Kaladp0087s0179, Kaladp0016s0224, Kaladp0018s0104, Kaladp0042s0067, Kaladp0048s0048, Kaladp0067s0101, Kaladp0076s0424, Kaladp0066s0070,
Kaladp0951s0003, Kaladp0002s0098, Kaladp0068s0149, Kaladp0131s0017, Kaladp0069s0027, Kaladp0048s0444, Kaladp0098s0146, Kaladp0052s0023, Kaladp0011s0868, Kaladp0016s0115, Kaladp0101s0233, Kaladp0095s0333, Kaladp0012s0081, Kaladp0001s0198, Kaladp0034s0106, Kaladp0067s0261, Kaladp0008s0238, Kaladp0068s0183, Kaladp0037s0059, Kaladp0024s0097, Kaladp0822s0008, Kaladp0055s0113, Kaladp0010s0166, Kaladp0101s0135, Kaladp0057s0040,
Kaladp0053s0178, Kaladp0052s0009, Kaladp0979s0006, Kaladp0032s0322, Kaladp0176s0001, Kaladp0824s0001, Kaladp0192s0008, Kaladp0046s0115, Kaladp0071s0310, Kaladp0006s0005, Kaladp0972s0022, Kaladp0084s0102, Kaladp0040s0696, Kaladp0065s0045, Kaladp0047s0071, Kaladp0071s0359, Kaladp0094s0124, Kaladp0082s0137, Kaladp0008s0888, Kaladp0035s0039, Kaladp0024s0216, Kaladp0035s0073, Kaladp0674s0114, Kaladp0060s0204, Kaladp0060s0249,
Kaladp0083s0021, Kaladp0055s0336, Kaladp0062s0161, Kaladp0016s0199, Kaladp0011s0435, Kaladp0029s0161, Kaladp1324s0023, Kaladp0011s1299, Kaladp0058s0133, Kaladp0008s0258, Kaladp0061s0119, Kaladp0011s0126, Kaladp0060s0174, Kaladp0011s1074, Kaladp0085s0122, Kaladp0059s0071, Kaladp0033s0142, Kaladp0011s0185, Kaladp0809s0136, Kaladp0254s0009, Kaladp0053s0426, Kaladp0059s0098, Kaladp0058s0218, Kaladp0043s0066, Kaladp0098s0075,
Kaladp0102s0027, Kaladp0773s0010, Kaladp1295s0030, Kaladp0010s0179, Kaladp0019s0078, Kaladp0053s0208, Kaladp0058s0387, Kaladp0066s0056, Kaladp0607s0039, Kaladp0055s0256, Kaladp0029s0116, Kaladp0035s0055, Kaladp0011s1253

Regulon: Kaladp0011s0964 targets
